Phenylalanine, tyrosine and tryptophan biosynthesis in unclassified Oscillospiraceae (metagenomic species pangenome msp_1105)
Subsystem of Gut microbiome atlas model msp_1105, a genome-scale metabolic model of unclassified Oscillospiraceae (metagenomic species pangenome msp_1105). It holds 13 reactions.
The model file names no subsystems; reactions are grouped by the subsystem or pathway that their identifiers have in BiGG, VMH, KEGG or MetaCyc, so a group may be only a fragment of its pathway.

reaction | equation | compartment | EC | gene rule | PMID
rxn00474: L-Serine hydro-lyase (adding indoleglycerol-phosphate) | L-Serine + indol => H2O + L-Tryptophan | cytosol | 4.2.1.20 | - | -
rxn00490: L-Arogenate hydro-lyase (decarboxylating) | H+ + Pretyrosine => H2O + CO2 + L-Phenylalanine | cytosol | 4.2.1.51, 4.2.1.91 | - | -
rxn01332: Phosphoenolpyruvate:D-erythrose-4-phosphate | H2O + Phosphoenolpyruvate + D-Erythrose4-phosphate => Phosphate + H+ + DAHP | cytosol | 2.5.1.54, 4.1.2.15 | - | -
rxn02212: 2-Dehydro-3-deoxy-D-arabino-heptonate 7-phosphate phosphate-lyase | DAHP => Phosphate + H+ + 5-Dehydroquinate | cytosol | 4.2.3.4, 4.6.1.3 | - | -
rxn02213: 3-Dehydroquinate hydro-lyase | 5-Dehydroquinate => H2O + 3-Dehydroshikimate | cytosol | 4.2.1.10 | - | -
rxn01740: Shikimate:NADP+ 5-oxidoreductase | NADP + Shikimate <=> NADPH + H+ + 3-Dehydroshikimate | cytosol | 1.1.1.25, 1.1.1.282 | - | -
rxn01682: (1S,2R)-1-C-(indol-3-yl)glycerol 3-phosphate | Glyceraldehyde3-phosphate + indol => Indoleglycerol phosphate | cytosol | 4.1.2.8, 4.2.1.20 | - | -
rxn01739: ATP:shikimate 3-phosphotransferase | ATP + Shikimate => ADP + 3-phosphoshikimate | cytosol | 2.7.1.71 | - | -
rxn02476: Phosphoenolpyruvate:3-phosphoshikimate | Phosphoenolpyruvate + 3-phosphoshikimate <=> Phosphate + H+ + 5-O--1-Carboxyvinyl-3-phosphoshikimate | cytosol | 2.5.1.19 | - | -
rxn01255: 5-O-(1-Carboxyvinyl)-3-phosphoshikimate phosphate-lyase | 5-O--1-Carboxyvinyl-3-phosphoshikimate => Phosphate + H+ + Chorismate | cytosol | 4.2.3.5 | - | -
rxn01256: Chorismate pyruvatemutase | Chorismate => Prephenate | cytosol | 5.4.99.5 | - | -
rxn01000: Prephenate hydro-lyase (decarboxylating) | H+ + Prephenate => H2O + CO2 + Phenylpyruvate | cytosol | 4.2.1.51, 4.2.1.91 | - | -
rxn01268: Prephenate:NAD+ oxidoreductase(decarboxylating) | NAD + Prephenate => NADH + CO2 + p-hydroxyphenylpyruvate | cytosol | 1.3.1.12, 1.3.1.43, 1.3.1.52 | - | -